Organism: Stieleria neptunia. Proteins placed by automatic annotation (unreviewed entries).

Sub-pathway: L-glutamate 5-semialdehyde from L-glutamate
Step 1 of 2: glutamate 5-kinase (EC 2.7.2.11). Genes: proB (Enr13x_18240, A0A518HM99)
  L-glutamate + ATP = L-glutamyl 5-phosphate + ADP [RHEA:14877]
Step 2 of 2: glutamate-5-semialdehyde dehydrogenase (EC 1.2.1.41). Genes: proA_1 (Enr13x_13480, A0A518HKY1)
  L-glutamate 5-semialdehyde + phosphate + NADP(+) = L-glutamyl 5-phosphate + NADPH + H(+) [RHEA:19541]

Sub-pathway: L-proline from L-glutamate 5-semialdehyde
Step 1 of 1: pyrroline-5-carboxylate reductase (EC 1.5.1.2). Genes: proC (Enr13x_72680, A0A518I2M7)
  L-proline + NAD(+) = (S)-1-pyrroline-5-carboxylate + NADH + 2 H(+) [RHEA:14105]
  L-proline + NADP(+) = (S)-1-pyrroline-5-carboxylate + NADPH + 2 H(+) [RHEA:14109]

Pathway: L-proline biosynthesis (amino-acid biosynthesis) in Stieleria neptunia.
